Pyruvate fermentation in Atopobium minutum 10063974

Class: Fermentation. Proteins placed by automatic annotation (unreviewed entries).

Sub-pathway: formate from pyruvate
Step 1 of 1: formate C-acetyltransferase (EC 2.3.1.54). Genes: HMPREF1091_00101 (N2BVA7)
  formate + acetyl-CoA = pyruvate + CoA [RHEA:11844]
